External stimuli response > light > UV-A/blue light > phototropin-mediated photoperception > phototropin photoreceptor
Tarenaya hassleriana, MapMan bin assignment (PLAZA 5.0)

Identifier: 26.1.2.2.1
Parent bin: External stimuli response > light > UV-A/blue light > phototropin-mediated photoperception

Genes assigned to this bin (3):
- THA.LOC104798388
- THA.LOC104810827
- THA.LOC104824655
